Organism: Malus domestica
Source: MapMan bin assignment (PLAZA 5.0)

Protein factor (4):
MD10G1064000, MD02G1135700, MD15G1249200, MD00G1040500

SiRNA-binding factor (3):
MD10G1236400, MD10G1236300, MD05G1256100

MapMan bin: Chromatin organisation > DNA methylation > RNA-directed DNA methylation (RdDM) pathway > non-canonical RdDM pathway
Identifier: 12.5.1.15
Parent bin: Chromatin organisation > DNA methylation > RNA-directed DNA methylation (RdDM) pathway
Child terms with annotated genes: Chromatin organisation > DNA methylation > RNA-directed DNA methylation (RdDM) pathway > non-canonical RdDM pathway > protein factor (NERD) (4); Chromatin organisation > DNA methylation > RNA-directed DNA methylation (RdDM) pathway > non-canonical RdDM pathway > siRNA-binding factor (AGO2) (3)
